UDP-alpha-D-xylose biosynthesis in Segatella buccae ATCC 33574

Class: Nucleotide-sugar biosynthesis. Proteins placed by automatic annotation (unreviewed entries).

Other members. Genes: rfbB (HMPREF6485_2289, E6K9M5)
